NAD(+) biosynthesis in Halovivax ruber XH-70

Class: Cofactor biosynthesis. Proteins placed by automatic annotation (unreviewed entries).

Sub-pathway: NAD(+) from deamido-NAD(+) (ammonia route)
Step 1 of 1: NAD(+) synthase (EC 6.3.1.5). Genes: nadE (Halru_0521, L0I6I0)
  deamido-NAD(+) + NH4(+) + ATP = AMP + diphosphate + NAD(+) + H(+) [RHEA:21188]

Sub-pathway: NAD(+) from nicotinamide D-ribonucleotide
Step 1 of 1: nicotinamide-nucleotide adenylyltransferase (EC 2.7.7.1). Genes: Halru_2294 (L0IDP8)
  beta-nicotinamide D-ribonucleotide + ATP + H(+) = diphosphate + NAD(+) [RHEA:21360]

Sub-pathway: nicotinate D-ribonucleotide from nicotinate
Step 1 of 1: nicotinate phosphoribosyltransferase (EC 6.3.4.21). Genes: Halru_0121 (L0I7L4)
  5-phospho-alpha-D-ribose 1-diphosphate + nicotinate + ATP + H2O = nicotinate beta-D-ribonucleotide + ADP + phosphate + diphosphate [RHEA:36163]

Sub-pathway: quinolinate from L-kynurenine
Step 2 of 3: kynureninase (EC 3.7.1.3). Genes: Halru_2528 (L0IEA6)
  L-kynurenine + H2O = anthranilate + L-alanine + H(+) [RHEA:16813]
  3-hydroxy-L-kynurenine + H2O = 3-hydroxyanthranilate + L-alanine + H(+) [RHEA:25143]

Sub-pathway: quinolinate from iminoaspartate
Step 1 of 1: quinolinate synthase (EC 2.5.1.72). Genes: nadA (Halru_1258, L0ID49)
  iminosuccinate + dihydroxyacetone phosphate = quinolinate + phosphate + 2 H2O + H(+) [RHEA:25888]

Sub-pathway: nicotinate D-ribonucleotide from quinolinate
Step 1 of 1: nicotinate-nucleotide diphosphorylase (carboxylating) (EC 2.4.2.19). Genes: Halru_1261 (L0I8H5)
  nicotinate beta-D-ribonucleotide + CO2 + diphosphate = quinolinate + 5-phospho-alpha-D-ribose 1-diphosphate + 2 H(+) [RHEA:12733]

Not placed at a step:
Other members. Genes: Halru_1259 (L0IAN2)
